2666183.42 (emmamglass/ProbioticsAndWomensHealth): Valine, leucine and isoleucine degradation
Organism: Pseudomonas juntendi
25 reactions and 41 genes.
The model file names no subsystems; reactions are grouped by the subsystem or pathway that their identifiers have in BiGG, VMH, KEGG or MetaCyc, so a group may be only a fragment of its pathway.
Identifiers like rhj:HZY79_16025 are KEGG genes, often of other species, which seem to stand in for this genome's matching genes.

1. 3-Hydroxy-2-methylpropanoate:NAD+ oxidoreductase, EC 1.1.1.31, 1.1.1.35
   (2R)-3-hydroxy-2-methylpropanoate + NAD ⇌ (2S)-2-methyl-3-oxopropanoate + NADH + H+  (cytosol)
   Genes: rhj:HZY79_16025 or pput:L483_27855 or ppg:PputGB1_1676 or nen:NCHU2750_39990

2. Methylmalonate-Semialdehyde Dehydrogenase (Acylating), EC 1.2.1.27
   NAD + CoA + (2S)-2-methyl-3-oxopropanoate ⇌ NADH + CO2 + Propionyl-CoA  (cytosol)
   Genes: ppud:DW66_0614 or ppf:Pput_4531

3. Acetyl-Coa C-Acyltransferase, EC 2.3.1.16, 2.3.1.9
   2-Methylacetoacetyl-CoA + CoA ⇌ Acetyl-CoA + Propionyl-CoA  (cytosol)
   Genes: ppf:Pput_3605

4. (S)-3-Hydroxyisobutyryl-CoA hydro-lyase, EC 4.2.1.17
   Methacrylyl-CoA + H2O ⇌ (S)-3-Hydroxyisobutyryl-CoA  (cytosol)
   Genes: ppu:PP_2217 or nao:Y958_07130 or tmc:LMI_2021 or ppb:PPUBIRD1_1790 or dex:HWD60_13890 or ppg:PputGB1_1676 or pput:L483_06755

5. Unsaturated Acyl-Coa Hydratase, EC 4.2.1.17
   2-methyl-3-hydroxy-butyryl-CoA ⇌ Tiglyl-CoA + H2O  (cytosol)
   Genes: ppu:PP_2217 or nao:Y958_07130 or tmc:LMI_2021 or ppb:PPUBIRD1_1790 or dex:HWD60_13890 or ppg:PputGB1_1676 or pput:L483_06755

6. Methylglutaconyl-Coa Hydratase, EC 4.2.1.18
   HMG-CoA ⇌ H2O + 3-Methylglutaconyl-CoA  (cytosol)
   Genes: ppun:PP4_16930

7. Methylmalonyl-Coa Epimerase, EC 5.1.99.1
   L-methylmalonyl-CoA ⇌ D-methylmalonyl-CoA  (cytosol)
   Genes: aft:BBF96_05035

8. Valine Transaminase, EC 2.6.1.42, 2.6.1.6
   2-Oxoglutarate + L-Valine ⇌ L-Glutamate + 3-Methyl-2-oxobutanoate  (cytosol)
   Genes: ppf:Pput_2264

9. L-3-Amino-isobutanoate:2-oxoglutarate aminotransferase, EC 2.6.1.22
   2-Oxoglutarate + L-3-Amino-isobutyrate ⇌ L-Glutamate + 3-Oxo-2-methylpropanoate  (cytosol)
   Genes: ppun:PP4_16460

10. Isoleucine Transaminase, EC 2.6.1.42
   L-Isoleucine + 2-Oxoglutarate ⇌ L-Glutamate + 3MOP  (cytosol)
   Genes: ppf:Pput_2264

11. BRANCHED-CHAINAMINOTRANSFERLEU-RXN, EC 2.6.1.42, 2.6.1.6, 2.6.1.67
   L-Leucine + 2-Oxoglutarate ⇌ L-Glutamate + 4MOP  (cytosol)
   Genes: ppf:Pput_2264

12. 3-methyl-2-oxobutanoate dehydrogenase, 4-Methyl-2-oxopentanoate transforming, EC 1.2.4.4
   TPP + 4MOP + H+ ⇌ 3-Methyl-1-hydroxybutyl-TPP + CO2  (cytosol)
   Genes: sfc:Spiaf_2502 or app:CAP2UW1_1243 or ppun:PP4_13600 or ppg:PputGB1_3963 or psub:Pelsub_P0923

13. L-leucine:NAD+ oxidoreductase(deaminating), EC 1.4.1.9
   L-Leucine + H2O + NAD ⇌ 4MOP + NADH + NH3 + H+  (cytosol)
   Genes: ppuh:B479_22345

14. 4-Methyl-2-Oxopentanoate:Ferredoxin Oxidoreductase (Decarboxylating; Coa-3-Methylbutanoylating), EC 1.2.7.7
   CoA + 4MOP + 2 Oxidizedferredoxin ⇌ CO2 + H+ + Isovaleryl-CoA + 2 Reducedferredoxin  (cytosol)

15. Isovaleryl-Coa Dehydrogenase, EC 1.3.8.4, 1.3.99.10, 1.3.99.3
   Isovaleryl-CoA + FAD ⇌ Dimethylacryloyl-CoA + FADH2  (cytosol)
   Genes: psec:CCOS191_3250 or rhq:IM25_17325 or boz:DBV39_08730 or rpb:RPB_4606 or bme:BMEII0495 or aua:M673_10000 or rpt:Rpal_0885 or ppw:PputW619_1812 or fre:Franean1_4497 or ppg:PputGB1_2082

16. Enoyl-Coa Hydratase, 3-Hydroxyisovaleryl-Coa Forming, EC 4.2.1.17
   H2O + Dimethylacryloyl-CoA ⇌ 3-Hydroxyisovaleryl-CoA  (cytosol)
   Genes: ppu:PP_2217 or nao:Y958_07130 or tmc:LMI_2021 or ppb:PPUBIRD1_1790 or dex:HWD60_13890 or ppg:PputGB1_1676 or pput:L483_06755

17. Beta-Methylcrotonyl-Coa Carboxylase, EC 6.4.1.4
   ATP + H2CO3 + Dimethylacryloyl-CoA → 3-Methylglutaconyl-CoA + ADP + Phosphate + H+  (cytosol)
   Genes: ppun:PP4_16940 or ppb:PPUBIRD1_1757

18. 3-methyl-2-oxobutanoate dehydrogenase, 3-Methyl-2-oxopentanoate transforming, EC 1.2.4.4
   3MOP + TPP + H+ ⇌ 2-Methyl-1-hydroxybutyl-TPP + CO2  (cytosol)
   Genes: sfc:Spiaf_2502 or app:CAP2UW1_1243 or ppun:PP4_13600 or ppg:PputGB1_3963 or psub:Pelsub_P0923

19. (S)-Methylmalonate semialdehyde:NAD+ oxidoreductase, EC 1.2.1.3
   3-Oxo-2-methylpropanoate + H2O + NAD ⇌ Methylmalonate + NADH + 2 H+  (cytosol)
   Genes: bxe:Bxe_A0172 or kvq:SP68_08255 or cnc:CNE_BB1p05400 or ppw:PputW619_0213

20. L-Alanine:3-oxopropanoate aminotransferase, EC 2.6.1.18
   L-Alanine + 3-Oxo-2-methylpropanoate ⇌ L-3-Amino-isobutyrate + Pyruvate  (cytosol)
   Genes: ppg:PputGB1_0641

21. 3-methyl-2-oxobutanoate dehydrogenase, EC 1.2.4.4
   TPP + H+ + 3-Methyl-2-oxobutanoate ⇌ CO2 + 2-Methyl-1-hydroxypropyl-TPP  (cytosol)
   Genes: sfc:Spiaf_2502 or app:CAP2UW1_1243 or ppun:PP4_13600 or ppg:PputGB1_3963 or psub:Pelsub_P0923

22. 3-methyl-2-oxobutanoate dehydrogenase, 2-Methyl-1-hydroxypropyl-ThPP transforming, EC 1.2.4.4
   2-Methyl-1-hydroxypropyl-TPP + Lipoamide ⇌ TPP + S-(2-Methylpropionyl)-dihydrolipoamide  (cytosol)
   Genes: sfc:Spiaf_2502 or app:CAP2UW1_1243 or ppun:PP4_13600 or ppg:PputGB1_3963 or psub:Pelsub_P0923

23. Dihydrolipoyllysine-Residue (2-Methylpropanoyl)Transferase, Isobutyryl-Coa Forming, EC 2.3.1.168
   CoA + S-(2-Methylpropionyl)-dihydrolipoamide ⇌ Isobutyryl-CoA + Dihydrolipoamide  (cytosol)
   Genes: ppun:PP4_13580

24. L-Valine:NAD+ oxidoreductase(deaminating), EC 1.4.1.-, 1.4.1.23, 1.4.1.9
   H2O + NAD + L-Valine ⇌ NADH + NH3 + H+ + 3-Methyl-2-oxobutanoate  (cytosol)
   Genes: ppuh:B479_22345

25. (2S,3S)-3-hydroxy-2-methylbutanoyl-CoA:NAD+ oxidoreductase, EC 1.1.1.178, 1.1.1.35
   NAD + 2-methyl-3-hydroxy-butyryl-CoA ⇌ NADH + H+ + 2-Methylacetoacetyl-CoA  (cytosol)
   Genes: ppg:PputGB1_1676

Genes: sfc:Spiaf_2502, app:CAP2UW1_1243, ppun:PP4_13600, ppg:PputGB1_3963, psub:Pelsub_P0923, rhj:HZY79_16025, pput:L483_27855, ppg:PputGB1_1676, nen:NCHU2750_39990, psec:CCOS191_3250, rhq:IM25_17325, boz:DBV39_08730, rpb:RPB_4606, bme:BMEII0495, aua:M673_10000, rpt:Rpal_0885, ppw:PputW619_1812, fre:Franean1_4497, ppg:PputGB1_2082, bxe:Bxe_A0172, kvq:SP68_08255, cnc:CNE_BB1p05400, ppw:PputW619_0213, ppu:PP_2217, nao:Y958_07130, tmc:LMI_2021, ppb:PPUBIRD1_1790, dex:HWD60_13890, pput:L483_06755, ppun:PP4_16460, ppun:PP4_16940, ppb:PPUBIRD1_1757, ppun:PP4_16930, aft:BBF96_05035, ppf:Pput_3605, ppf:Pput_2264, ppg:PputGB1_0641, ppun:PP4_13580, ppud:DW66_0614, ppf:Pput_4531, ppuh:B479_22345